Glycine, serine and threonine metabolism in Perlucidibaca piscinae DSM 21586
Subsystem of EMBL GEMs Perlucidibaca piscinae DSM 21586, a genome-scale metabolic model of Perlucidibaca piscinae DSM 21586. It holds 4 reactions and 1 gene.
The model file names no subsystems; reactions are grouped by the subsystem or pathway that their identifiers have in BiGG, VMH, KEGG or MetaCyc, so a group may be only a fragment of its pathway.

reaction | equation | compartment | EC | gene rule | PMID
Betaine-homocysteine S-methyltransferase | Glycine betaine + L-Homocysteine → L-Methionine + N,N-Dimethylglycine | cytosol | 2.1.1.5 | - | -
DMGDH | FAD + H2O + N,N-Dimethylglycine ⇌ FADH2 + Formaldehyde + Sarcosine | cytosol | - | - | -
Dihydrolipoamide dehydrogenase | NAD+ + Dihydrolipoyl carrier protein LarG → H+ + NADH + Lipoyl carrier protein LarG | cytosol | - | - | -
SER AL | L-Serine → H+ + Pyruvate + Ammonia | cytosol | 4.3.1.19 | WP_022955081.1 | -